Organism: Rattus norvegicus (translated from human by orthology)

Regulation collected from pathway and interaction resources:
- Foxp3 regulates transcription of [this gene product] [HTRIdb; PMID 20554955]

Target: A6JQD3
Identifier: A6JQD3